One subsystem of EMBL GEMs Nocardia tenerifensis NBRC 101015, a genome-scale metabolic model of Nocardia tenerifensis NBRC 101015: 11 reactions and 18 genes.
The model file names no subsystems; reactions are grouped by the subsystem or pathway that their identifiers have in BiGG, VMH, KEGG or MetaCyc, so a group may be only a fragment of its pathway.

- Fumarate + Menaquinol 8 => Menaquinone 8 + Succinate in the cytosol. Fumarate reductase, encoded by (WP_040731991.1 and WP_040731994.1 and WP_040731996.1 and WP_083894269.1) or (WP_040731994.1 and WP_040731996.1 and WP_040740148.1 and WP_083894269.1) or (WP_040731994.1 and WP_040731996.1 and WP_040740149.1 and WP_083894269.1).
- ATP + CoA + Succinate <=> ADP + Phosphate + Succinyl-CoA in the cytosol. Succinyl-CoA synthetase (ADP-forming) (EC 6.2.1.5), encoded by WP_040739038.1 and WP_040739040.1.
- 2-Demethylmenaquinol 8 + Fumarate => 2-Demethylmenaquinone 8 + Succinate in the cytosol. Fumarate reductase (EC 1.3.99.1), encoded by (WP_040731991.1 and WP_040731994.1 and WP_040731996.1 and WP_083894269.1) or (WP_040731994.1 and WP_040731996.1 and WP_040740148.1 and WP_083894269.1) or (WP_040731994.1 and WP_040731996.1 and WP_040740149.1 and WP_083894269.1).
- Fumarate + H2O <=> L-Malate in the cytosol. Fumarase (EC 4.2.1.2), encoded by WP_040735775.1 or WP_040738659.1.
- L-Malate + NAD+ <=> H+ + NADH + Oxaloacetate in the cytosol. Malate dehydrogenase (EC 1.1.1.37), encoded by WP_040736502.1.
- Acetyl-CoA + H2O + Oxaloacetate => Citrate + CoA + H+ in the cytosol. Citrate synthase (EC 2.3.3.3), encoded by WP_040734976.1 or WP_051186699.1 or WP_083894227.1.
- Citrate => Acetate + Oxaloacetate in the cytosol. Citrate lyase (EC 4.1.3.6), encoded by WP_083894754.1.
- L-Malate + Ubiquinone-8 => Oxaloacetate + Ubiquinol-8 in the cytosol. Malate dehydrogenase (ubiquinone 8 as acceptor), encoded by WP_051186921.1.
- Isocitrate + NADP+ <=> 2-Oxoglutarate + CO2 + NADPH in the cytosol. Isocitrate dehydrogenase (NADP) (EC 1.1.1.42), encoded by WP_040731874.1.
- 2-Oxoglutarate + H+ => CO2 + Succinic semialdehyde in the cytosol. 2 oxoglutarate decarboxylase (EC 4.1.1.71), encoded by WP_083894701.1.
- FADH2 + Fumarate => FAD + Succinate in the cytosol. Succinate dehydrogenase (EC 1.3.5.1), encoded by (WP_040731991.1 and WP_040731994.1 and WP_040731996.1 and WP_083894269.1) or (WP_040731994.1 and WP_040731996.1 and WP_040740148.1 and WP_083894269.1) or (WP_040731994.1 and WP_040731996.1 and WP_040740149.1 and WP_083894269.1).

Genes: WP_083894754.1, WP_040734976.1, WP_051186699.1, WP_083894227.1, WP_040731991.1, WP_040731994.1, WP_040731996.1, WP_083894269.1, WP_040740148.1, WP_040740149.1, WP_040735775.1, WP_040738659.1, WP_040731874.1, WP_040736502.1, WP_051186921.1, WP_083894701.1, WP_040739038.1, WP_040739040.1

Subsystem: Citric Acid Cycle